RNA processing > pre-mRNA splicing > U2-type-intron-specific major spliceosome > U1 small nuclear ribonucleoprotein particle (snRNP) > accessory protein activities > pre-mRNA-processing protein (PRP40C)
Vanilla planifolia, MapMan bin assignment (PLAZA 5.0)

Identifier: 16.2.1.1.5.5
Parent bin: RNA processing > pre-mRNA splicing > U2-type-intron-specific major spliceosome > U1 small nuclear ribonucleoprotein particle (snRNP) > accessory protein activities

Genes assigned to this bin (1):
- HPP92_015160
